EMBL GEMs Halobacillus kuroshimensis DSM 18393: Fatty Acid Degradation
Organism: Halobacillus kuroshimensis DSM 18393
3 reactions and 8 genes.
The model file names no subsystems; reactions are grouped by the subsystem or pathway that their identifiers have in BiGG, VMH, KEGG or MetaCyc, so a group may be only a fragment of its pathway.

reaction | equation | compartment | EC | gene rule | PMID
Acyl-CoA dehydrogenase (butanoyl-CoA) | Crotonoyl-CoA + H+ + NADH => Butanoyl-CoA + NAD+ | cytosol | 1.3.99.2 | WP_027954318.1 or WP_027954699.1 or WP_027954700.1 or WP_027956406.1 or WP_035532880.1 | -
Acyl-CoA dehydrogenase (hexanoyl-CoA) | H+ + Trans-Hex-2-enoyl-CoA + NADH => Hexanoyl-CoA (n-C6:0CoA) + NAD+ | cytosol | 1.3.1.44 | WP_027954699.1 or WP_027954700.1 | -
Fatty acid  CoA ligase  tetradecanoate | ATP + CoA + Tetradecanoate (n-C14:0) => AMP + Diphosphate + Tetradecanoyl-CoA (n-C14:0CoA) | cytosol | - | WP_027954319.1 or WP_027955199.1 or WP_027956514.1 | -